Organism: Propionispora hippei DSM 15287. Proteins placed by automatic annotation (unreviewed entries).

Sub-pathway: UDP from UMP (UMPK route)
Step 1 of 1: UMP kinase (EC 2.7.4.22). Genes: pyrH (SAMN02745170_00852, A0A1M6D649)
  UMP + ATP = UDP + ADP [RHEA:24400]

Sub-pathway: CTP from UDP
Step 2 of 2: CTP synthase (glutamine hydrolyzing) (EC 6.3.4.2). Genes: SAMN02745170_01546 (A0A1M6FSP0)
  UTP + L-glutamine + ATP + H2O = CTP + L-glutamate + ADP + phosphate + 2 H(+) [RHEA:26426]
Step 2 of 2: CTP synthase (glutamine hydrolyzing) (EC 6.3.4.2). Genes: pyrG (SAMN02745170_02541, A0A1M6J9P4)
  UTP + L-glutamine + ATP + H2O = CTP + L-glutamate + ADP + phosphate + 2 H(+) [RHEA:26426]
  L-glutamine + H2O = L-glutamate + NH4(+) [RHEA:15889]
  UTP + NH4(+) + ATP = CTP + ADP + phosphate + 2 H(+) [RHEA:16597]

Pathway: CTP biosynthesis via de novo pathway (pyrimidine metabolism) in Propionispora hippei DSM 15287.
